A KEGG organism pathway
Organism: Microcebus murinus (gray mouse lemur) (Eukaryotes > Animals > Mammals > Primates)
Derived from the reference map by orthology, which does not show that the pathway is active here.

Interactions and regulation (reference wiring, genes placed by orthology):
- TLR2 activates RAC1 and the complex of MYD88 + TOLLIP + TIRAP.
- RAC1 activates PIK3CA group (PIK3CA, PIK3CB, PIK3CD, PIK3R2, PIK3R3, PIK3R1).
- PIK3CA group indirectly activates AKT1/AKT3/AKT2.
- AKT1/AKT3/AKT2 indirectly activates NFKB1/RELA.
- NFKB1/RELA induces expression of TNF, IL1B, IL6, IL12A/IL12B, CXCL8, CCL5, 105881608 [CCL3]/105881899 [CCL3]/105882215 [CCL3] and 105881712 [CCL4].
- LY96 binds TLR4.
- TLR4 activates MYD88 and TICAM2/105870839 [TIRP].
- TICAM2/105870839 [TIRP] activates TICAM1.
- TICAM1 activates TRAF3/105859313 [TRAF3] and the complex of TRAF6 + RIPK1.
- The complex of TRAF6 + RIPK1 activates MAP3K7.
- MAP3K7 activates IKBKB, MAP2K3/MAP2K6 and MAP2K4/MAP2K7 by phosphorylation.
- IKBKB phosphorylates NFKBIA.
- NFKBIA inhibits NFKB1/RELA.
- MAP2K4/MAP2K7 phosphorylates MAPK8/MAPK10/MAPK9.
- MAPK8/MAPK10/MAPK9 phosphorylates FOS/JUN.
- FOS/JUN induces expression of TNF, IL1B, IL6, IL12A/IL12B, CXCL8, CCL5, 105881608 [CCL3]/105881899 [CCL3]/105882215 [CCL3] and 105881712 [CCL4].
- MAP2K3/MAP2K6 phosphorylates MAPK13 group (MAPK13, MAPK14, MAPK11, MAPK12).
- MAPK13 group activates FOS/JUN.
- TRAF3/105859313 [TRAF3] activates the complex of TBK1 + IKBKE.
- The complex of TBK1 + IKBKE activates IRF7 and IRF3 by phosphorylation.
- IRF7 induces expression of 105874211 [IFNA] group (105874211 [IFNA], 105874212 [IFNA], 105874214 [IFNA], 105874217 [IFNA]) and IFNB1.
- IRF3 induces expression of CD40, CD80, CD86, IFNB1, CXCL10, CXCL11 and CXCL9.
- MYD88 activates the complex of IRAK1 + IRAK4 and FADD.
- FADD activates CASP8.
- The complex of IRAK1 + IRAK4 activates TRAF6.
- TRAF6 activates MAP3K7 and IRF5.
- IRF5 induces expression of TNF, IL1B, IL6, IL12A/IL12B, CXCL8, CCL5, 105881608 [CCL3]/105881899 [CCL3]/105882215 [CCL3], 105874211 [IFNA] group and IFNB1.
- IRF5 is linked to 105881712 [CCL4] (relation type not given).
- TLR6 binds TLR2.
- CD14 activates TLR4.
- The complex of MYD88 + TIRAP activates TRAF6.
- TAB1 binds TAB2 and MAP3K7.
- The complex of IKBKB + CHUK/105867131 [IKBKA] + IKBKG activates NFKB1.
- TLR5 activates MYD88.
- RIPK1 inhibits TRAF6.
- MAP3K8 inhibits NFKB1.
- MAP3K8 phosphorylates MAP2K1/MAP2K2.
- MAP2K1/MAP2K2 phosphorylates MAPK6/MAPK3/MAPK1.
- MAPK6/MAPK3/MAPK1 activates FOS/JUN.
- 105875040 [TLR9] activates MYD88.
- MYD88 activates IRAK1.
- TLR3 activates TICAM1.
- TLR7/TLR8 binds MYD88.
- IRAK4 binds TRAF6.
- IRAK4 activates IRAK1 by phosphorylation.
- IRAK1 activates IRF7 by phosphorylation.
- TRAF6 activates IRF7 by phosphorylation.
- SPP1 activates IRF7.
- CHUK/105867131 [IKBKA] phosphorylates IRF7.
- 105874211 [IFNA] group activates IFNAR1/IFNAR2.
- IFNAR1/IFNAR2 activates JAK1 and TYK2.
- TYK2 activates the complex of IRF9 + STAT2 + STAT1.
- The complex of IRF9 + STAT2 + STAT1 induces expression of CXCL10 and CXCL11.
- JAK1 activates the complex of IRF9 + STAT2 + STAT1.
- IFNB1 activates IFNAR1/IFNAR2.
- STAT1 induces expression of CXCL9.

Genes:
- LY96 (105854793): lymphocyte antigen 96 isoform X1 [K05400]
- PIK3R2 (105855026): phosphatidylinositol 3-kinase regulatory subunit beta [K02649]
- NFKBIA (105855502): NF-kappa-B inhibitor alpha [K04734]
- PIK3CA (105855821): phosphatidylinositol 4,5-bisphosphate 3-kinase catalytic subunit alpha isoform isoform X1 [K00922; EC 2.7.1.153]
- MAP2K3 (105856318): dual specificity mitogen-activated protein kinase kinase 3 [K04432; EC 2.7.12.2]
- TRAF6 (105856828): TNF receptor-associated factor 6 isoform X1 [K03175; EC 2.3.2.27]
- CASP8 (105856959): caspase-8 [K04398; EC 3.4.22.61]
- TNF (105858137): tumor necrosis factor isoform X1 [K03156]
- TAB1 (105858508): TGF-beta-activated kinase 1 and MAP3K7-binding protein 1 [K04403]
- FOS (105858849): proto-oncogene c-Fos [K04379]
- IL1B (105859190): interleukin-1 beta [K04519]
- CD40 (105859308): tumor necrosis factor receptor superfamily member 5 isoform X1 [K03160]
- 105859313: TNF receptor-associated factor 3 [K03174]
- CXCL9 (105859970): C-X-C motif chemokine 9 [K05416]
- CXCL11 (105859974): C-X-C motif chemokine 11 [K12672]
- CXCL10 (105859978): C-X-C motif chemokine 10 [K12671]
- MAPK8 (105860097): mitogen-activated protein kinase 8 isoform X1 [K04440; EC 2.7.11.24]
- CXCL8 (105860250): interleukin-8 [K10030]
- TRAF3 (105861087): TNF receptor-associated factor 3 isoform X1 [K03174]
- AKT1 (105861093): RAC-alpha serine/threonine-protein kinase isoform X1 [K04456; EC 2.7.11.1]
- MAPK13 (105861389): mitogen-activated protein kinase 13 [K04441; EC 2.7.11.24]
- MAPK14 (105861390): mitogen-activated protein kinase 14 isoform X1 [K04441; EC 2.7.11.24]
- IFNAR1 (105861517): interferon alpha/beta receptor 1 [K05130]
- IRAK4 (105861650): interleukin-1 receptor-associated kinase 4 isoform X1 [K04733; EC 2.7.11.1]
- MAP2K6 (105861678): dual specificity mitogen-activated protein kinase kinase 6 isoform X1 [K04433; EC 2.7.12.2]
- CD14 (105862649): monocyte differentiation antigen CD14 [K04391]
- PIK3CB (105862660): phosphatidylinositol 4,5-bisphosphate 3-kinase catalytic subunit beta isoform isoform X1 [K00922; EC 2.7.1.153]
- MAP3K7 (105863624): mitogen-activated protein kinase kinase kinase 7 isoform X1 [K04427; EC 2.7.11.25]
- AKT3 (105863738): RAC-gamma serine/threonine-protein kinase isoform X1 [K04456; EC 2.7.11.1]
- TLR5 (105863766): toll-like receptor 5 [K10168]
- MAPK10 (105864291): mitogen-activated protein kinase 8/9/10 (c-Jun N-terminal kinase) [K04440; EC 2.7.11.24]
- STAT2 (105865362): signal transducer and activator of transcription 2 [K11221]
- TLR6 (105865427): toll-like receptor 6 [K10169]
- IRF3 (105865644): interferon regulatory factor 3 isoform X1 [K05411]
- MAPK9 (105865754): mitogen-activated protein kinase 9 isoform X1 [K04440; EC 2.7.11.24]
- LBP (105866081): lipopolysaccharide-binding protein isoform X1 [K05399]
- IRF9 (105866586): interferon regulatory factor 9 isoform X2 [K04693]
- MYD88 (105866806): myeloid differentiation primary response protein MyD88 [K04729]
- 105867131: inhibitor of nuclear factor kappa-B kinase subunit alpha [K04467; EC 2.7.11.10]
- IRAK1 (105867330): interleukin-1 receptor-associated kinase 1 isoform X1 [K04730; EC 2.7.11.1]
- FADD (105867530): FAS-associated death domain protein [K02373]
- IKBKG (105867816): NF-kappa-B essential modulator isoform X1 [K07210]
- MAP2K1 (105868083): dual specificity mitogen-activated protein kinase kinase 1 [K04368; EC 2.7.12.2]
- RAC1 (105868254): ras-related C3 botulinum toxin substrate 1 isoform X1 [K04392]
- TAB2 (105868645): TGF-beta-activated kinase 1 and MAP3K7-binding protein 2 [K04404]
- IKBKE (105868963): inhibitor of nuclear factor kappa-B kinase subunit epsilon isoform X1 [K07211; EC 2.7.11.10]
- MAPK6 (105870697): mitogen-activated protein kinase 1/3 [K04371; EC 2.7.11.24]
- TICAM2 (105870838): TRIF-related adaptor molecule [K05409]
- 105870839: TRIF-related adaptor molecule [K05409]
- MAPK3 (105871124): mitogen-activated protein kinase 3 [K04371; EC 2.7.11.24]
- IL12B (105871571): interleukin-12 subunit beta [K05425]
- JAK1 (105872820): tyrosine-protein kinase JAK1 [K11217; EC 2.7.10.2]
- CTSK (105873002): cathepsin K [K01371; EC 3.4.22.38]
- RIPK1 (105873484): receptor-interacting serine/threonine-protein kinase 1 [K02861; EC 2.7.11.1]
- CHUK (105873508): LOW QUALITY PROTEIN: inhibitor of nuclear factor kappa-B kinase subunit alpha [K04467; EC 2.7.11.10]
- TLR4 (105873668): toll-like receptor 4 isoform X1 [K10160]
- TICAM1 (105873915): LOW QUALITY PROTEIN: TIR domain-containing adapter molecule 1 [K05842]
- MAP2K2 (105873938): dual specificity mitogen-activated protein kinase kinase 2 [K04369; EC 2.7.12.2]
- IRF7 (105874038): interferon regulatory factor 7 isoform X1 [K09447]
- TOLLIP (105874059): toll-interacting protein isoform X1 [K05402]
- IFNB1 (105874210): interferon beta [K05415]
- 105874211: interferon alpha-10-like [K05414]
- 105874212: interferon alpha-10-like [K05414]
- 105874214: interferon alpha-4-like [K05414]
- 105874217: interferon alpha-10-like [K05414]
- MAPK10 (105874790): mitogen-activated protein kinase 10 isoform X1 [K04440; EC 2.7.11.24]
- NFKB1 (105874819): nuclear factor NF-kappa-B p105 subunit isoform X1 [K02580]
- 105875040: toll-like receptor 9 [K10161]
- TIRAP (105875362): toll/interleukin-1 receptor domain-containing adapter protein isoform X1 [K05403]
- IL6 (105875882): interleukin-6 [K05405]
- SPP1 (105876363): osteopontin isoform X1 [K06250]
- AKT2 (105876768): RAC-beta serine/threonine-protein kinase isoform X1 [K04456; EC 2.7.11.1]
- PIK3R3 (105877483): phosphatidylinositol 3-kinase regulatory subunit gamma isoform X1 [K02649]
- MAPK1 (105877796): mitogen-activated protein kinase 1 [K04371; EC 2.7.11.24]
- STAT1 (105877906): signal transducer and activator of transcription 1-alpha/beta [K11220]
- IKBKB (105878144): inhibitor of nuclear factor kappa-B kinase subunit beta isoform X1 [K07209; EC 2.7.11.10]
- MAP2K4 (105878202): dual specificity mitogen-activated protein kinase kinase 4 isoform X1 [K04430; EC 2.7.12.2]
- RELA (105878531): transcription factor p65 isoform X1 [K04735]
- CD86 (105879895): T-lymphocyte activation antigen CD86 isoform X1 [K05413]
- CD80 (105879923): T-lymphocyte activation antigen CD80 [K05412]
- IFNAR2 (105880106): interferon alpha/beta receptor 2 isoform X1 [K05131]
- TBK1 (105880966): serine/threonine-protein kinase TBK1 isoform X1 [K05410; EC 2.7.11.10]
- IL12A (105881187): interleukin-12 subunit alpha isoform X1 [K05406]
- PIK3R1 (105881219): phosphatidylinositol 3-kinase regulatory subunit alpha isoform X1 [K02649]
- 105881608: C-C motif chemokine 3-like [K05408]
- 105881712: C-C motif chemokine 4 isoform X1 [K12964]
- TLR2 (105881794): toll-like receptor 2 [K10159]
- 105881899: C-C motif chemokine 3-like [K05408]
- 105882215: C-C motif chemokine 3-like [K05408]
- CCL5 (105882275): C-C motif chemokine 5 [K12499]
- TLR8 (105882439): toll-like receptor 8 [K10170]
- TLR7 (105882440): toll-like receptor 7 [K05404]
- TLR3 (105882477): toll-like receptor 3 [K05401]
- JUN (105882585): transcription factor AP-1 [K04448]
- MAP3K8 (105884788): mitogen-activated protein kinase kinase kinase 8 isoform X1 [K04415; EC 2.7.11.25]
- IRF5 (105884852): interferon regulatory factor 5 isoform X1 [K09446]
- MAPK11 (105885016): mitogen-activated protein kinase 11 isoform X1 [K04441; EC 2.7.11.24]
- MAPK12 (105885017): mitogen-activated protein kinase 12 [K04441; EC 2.7.11.24]
- TYK2 (105885592): non-receptor tyrosine-protein kinase TYK2 isoform X1 [K11219; EC 2.7.10.2]
- MAP2K7 (105885655): dual specificity mitogen-activated protein kinase kinase 7 isoform X1 [K04431; EC 2.7.12.2]
- PIK3CD (105886063): phosphatidylinositol 4,5-bisphosphate 3-kinase catalytic subunit delta isoform isoform X1 [K00922; EC 2.7.1.153]

This pathway is Toll-like receptor signaling pathway - Microcebus murinus (gray mouse lemur).
KEGG pathway mmur04620
Class: Organismal Systems > Immune system

Specific families of pattern recognition receptors are responsible for detecting microbial pathogens and generating innate immune responses. Toll-like receptors (TLRs) are membrane-bound receptors identified as homologs of Toll in Drosophila. Mammalian TLRs are expressed on innate immune cells, such as macrophages and dendritic cells, and respond to the membrane components of Gram-positive or Gram-negative bacteria. Pathogen recognition by TLRs provokes rapid activation of innate immunity by inducing production of proinflammatory cytokines and upregulation of costimulatory molecules. TLR signaling pathways are separated into two groups: a MyD88-dependent pathway that leads to the production of proinflammatory cytokines with quick activation of NF-{kappa}B and MAPK, and a MyD88-independent pathway associated with the induction of IFN-beta and IFN-inducible genes, and maturation of dendritic cells with slow activation of NF-{kappa}B and MAPK.

Related pathways:
- MAPK signaling pathway; Cytokine-cytokine receptor interaction; NF-kappa B signaling pathway; Ubiquitin mediated proteolysis; PI3K-Akt signaling pathway; Apoptosis; Complement and coagulation cascades; JAK-STAT signaling pathway
